Pathway: Fatty acid biosynthesis - Polymorphobacter sp. PAMC 29334
KEGG pathway poq00061
Organism: Polymorphobacter sp. PAMC 29334 (Prokaryotes > Bacteria > Alphaproteobacteria > Polymorphobacter)
Derived from the reference map by orthology, which does not show that the pathway is active here.
Only part of this genome's gene assignments is listed here.
Class: Metabolism > Lipid metabolism

Fatty acid biosynthesis, elongation (module M00083, complete in this genome):
1. Acetyl-[acyl-carrier protein] + Malonyl-[acyl-carrier protein] => Acetoacetyl-[acp]. Acetyl-[acyl-carrier protein] + Malonyl-[acyl-carrier protein] <=> Acetoacetyl-[acp] + CO2 + Acyl-carrier protein (R04355, EC 2.3.1.179). Catalysed by 3-oxoacyl-[acyl-carrier-protein] synthase II: fabF (KZX46_13600).
2. Acetoacetyl-[acp] <=> (3R)-3-Hydroxybutanoyl-[acyl-carrier protein]. Reaction R04533.
3. (3R)-3-Hydroxybutanoyl-[acyl-carrier protein] <=> But-2-enoyl-[acyl-carrier protein]. (3R)-3-Hydroxybutanoyl-[acyl-carrier protein] <=> But-2-enoyl-[acyl-carrier protein] + H2O (R04428, EC 4.2.1.59). Catalysed by 3-hydroxyacyl-[acyl-carrier-protein] dehydratase: fabZ (KZX46_15285).
4. But-2-enoyl-[acyl-carrier protein] <=> Butyryl-[acp]. Butyryl-[acp] + NAD+ <=> But-2-enoyl-[acyl-carrier protein] + NADH + H+ (R04429, EC 1.3.1.9). Catalysed by enoyl-[acyl-carrier protein] reductase I: fabI (KZX46_17075). Alternatively: Butyryl-[acp] + NADP+ <=> But-2-enoyl-[acyl-carrier protein] + NADPH + H+ (R04430, EC 1.3.1.10). Catalysed by enoyl-[acyl-carrier protein] reductase I: fabI.
5. Butyryl-[acp] + Malonyl-[acyl-carrier protein] => 3-Oxohexanoyl-[acp]. Butyryl-[acp] + Malonyl-[acyl-carrier protein] <=> 3-Oxohexanoyl-[acp] + CO2 + Acyl-carrier protein (R04952, EC 2.3.1.179). Catalysed by 3-oxoacyl-[acyl-carrier-protein] synthase II: fabF.
6. 3-Oxohexanoyl-[acp] <=> (3R)-3-Hydroxyhexanoyl-[acyl-carrier protein]. Reaction R04953.
7. (3R)-3-Hydroxyhexanoyl-[acyl-carrier protein] <=> trans-Hex-2-enoyl-[acp]. (3R)-3-Hydroxyhexanoyl-[acyl-carrier protein] <=> trans-Hex-2-enoyl-[acp] + H2O (R04954, EC 4.2.1.59). Catalysed by 3-hydroxyacyl-[acyl-carrier-protein] dehydratase: fabZ.
8. trans-Hex-2-enoyl-[acp] <=> Hexanoyl-[acp]. Hexanoyl-[acp] + NAD+ <=> trans-Hex-2-enoyl-[acp] + NADH + H+ (R04955, EC 1.3.1.9). Catalysed by enoyl-[acyl-carrier protein] reductase I: fabI. Alternatively: Hexanoyl-[acp] + NADP+ <=> trans-Hex-2-enoyl-[acp] + NADPH + H+ (R04956, EC 1.3.1.10). Catalysed by enoyl-[acyl-carrier protein] reductase I: fabI.
9. Hexanoyl-[acp] + Malonyl-[acyl-carrier protein] => 3-Oxooctanoyl-[acp]. Hexanoyl-[acp] + Malonyl-[acyl-carrier protein] <=> 3-Oxooctanoyl-[acp] + CO2 + Acyl-carrier protein (R04957, EC 2.3.1.179). Catalysed by 3-oxoacyl-[acyl-carrier-protein] synthase II: fabF.
10. 3-Oxooctanoyl-[acp] <=> (3R)-3-Hydroxyoctanoyl-[acyl-carrier protein]. Reaction R04536.
11. (3R)-3-Hydroxyoctanoyl-[acyl-carrier protein] <=> trans-Oct-2-enoyl-[acp]. (3R)-3-Hydroxyoctanoyl-[acyl-carrier protein] <=> trans-Oct-2-enoyl-[acp] + H2O (R04537, EC 4.2.1.59). Catalysed by 3-hydroxyacyl-[acyl-carrier-protein] dehydratase: fabZ.
12. trans-Oct-2-enoyl-[acp] <=> Octanoyl-[acp]. Octanoyl-[acp] + NAD+ <=> trans-Oct-2-enoyl-[acp] + NADH + H+ (R04958, EC 1.3.1.9). Catalysed by enoyl-[acyl-carrier protein] reductase I: fabI. Alternatively: Octanoyl-[acp] + NADP+ <=> trans-Oct-2-enoyl-[acp] + NADPH + H+ (R04959, EC 1.3.1.10). Catalysed by enoyl-[acyl-carrier protein] reductase I: fabI.
13. Octanoyl-[acp] + Malonyl-[acyl-carrier protein] => 3-Oxodecanoyl-[acp]. Octanoyl-[acp] + Malonyl-[acyl-carrier protein] <=> 3-Oxodecanoyl-[acp] + CO2 + Acyl-carrier protein (R04960, EC 2.3.1.179). Catalysed by 3-oxoacyl-[acyl-carrier-protein] synthase II: fabF.
14. 3-Oxodecanoyl-[acp] <=> (3R)-3-Hydroxydecanoyl-[acyl-carrier protein]. Reaction R04534.
15. (3R)-3-Hydroxydecanoyl-[acyl-carrier protein] <=> trans-Dec-2-enoyl-[acp]. (3R)-3-Hydroxydecanoyl-[acyl-carrier protein] <=> trans-Dec-2-enoyl-[acp] + H2O (R04535, EC 4.2.1.59). Catalysed by 3-hydroxyacyl-[acyl-carrier-protein] dehydratase: fabZ.
16. trans-Dec-2-enoyl-[acp] <=> Decanoyl-[acp]. Decanoyl-[acp] + NAD+ <=> trans-Dec-2-enoyl-[acp] + NADH + H+ (R04961, EC 1.3.1.9). Catalysed by enoyl-[acyl-carrier protein] reductase I: fabI. Alternatively: Decanoyl-[acp] + NADP+ <=> trans-Dec-2-enoyl-[acp] + NADPH + H+ (R04962, EC 1.3.1.10). Catalysed by enoyl-[acyl-carrier protein] reductase I: fabI.
17. Decanoyl-[acp] + Malonyl-[acyl-carrier protein] => 3-Oxododecanoyl-[acp]. Decanoyl-[acp] + Malonyl-[acyl-carrier protein] <=> 3-Oxododecanoyl-[acp] + CO2 + Acyl-carrier protein (R04963, EC 2.3.1.179). Catalysed by 3-oxoacyl-[acyl-carrier-protein] synthase II: fabF.
18. 3-Oxododecanoyl-[acp] <=> (3R)-3-Hydroxydodecanoyl-[acyl-carrier protein]. Reaction R04964.
19. (3R)-3-Hydroxydodecanoyl-[acyl-carrier protein] <=> trans-Dodec-2-enoyl-[acp]. (3R)-3-Hydroxydodecanoyl-[acyl-carrier protein] <=> trans-Dodec-2-enoyl-[acp] + H2O (R04965, EC 4.2.1.59). Catalysed by 3-hydroxyacyl-[acyl-carrier-protein] dehydratase: fabZ.
20. trans-Dodec-2-enoyl-[acp] <=> Dodecanoyl-[acyl-carrier protein]. Dodecanoyl-[acyl-carrier protein] + NAD+ <=> trans-Dodec-2-enoyl-[acp] + NADH + H+ (R04724, EC 1.3.1.9). Catalysed by enoyl-[acyl-carrier protein] reductase I: fabI. Alternatively: Dodecanoyl-[acyl-carrier protein] + NADP+ <=> trans-Dodec-2-enoyl-[acp] + NADPH + H+ (R04725, EC 1.3.1.10). Catalysed by enoyl-[acyl-carrier protein] reductase I: fabI.
21. Dodecanoyl-[acyl-carrier protein] + Malonyl-[acyl-carrier protein] => 3-Oxotetradecanoyl-[acp]. Dodecanoyl-[acyl-carrier protein] + Malonyl-[acyl-carrier protein] <=> 3-Oxotetradecanoyl-[acp] + CO2 + Acyl-carrier protein (R04726, EC 2.3.1.179). Catalysed by 3-oxoacyl-[acyl-carrier-protein] synthase II: fabF.
22. 3-Oxotetradecanoyl-[acp] <=> (3R)-3-Hydroxytetradecanoyl-[acyl-carrier protein]. Reaction R04566.
23. (3R)-3-Hydroxytetradecanoyl-[acyl-carrier protein] <=> trans-Tetradec-2-enoyl-[acp]. (3R)-3-Hydroxytetradecanoyl-[acyl-carrier protein] <=> trans-Tetradec-2-enoyl-[acp] + H2O (R04568, EC 4.2.1.59). Catalysed by 3-hydroxyacyl-[acyl-carrier-protein] dehydratase: fabZ.
24. trans-Tetradec-2-enoyl-[acp] <=> Tetradecanoyl-[acp]. Tetradecanoyl-[acp] + NAD+ <=> trans-Tetradec-2-enoyl-[acp] + NADH + H+ (R04966, EC 1.3.1.9). Catalysed by enoyl-[acyl-carrier protein] reductase I: fabI. Alternatively: Tetradecanoyl-[acp] + NADP+ <=> trans-Tetradec-2-enoyl-[acp] + NADPH + H+ (R04967, EC 1.3.1.10). Catalysed by enoyl-[acyl-carrier protein] reductase I: fabI.
25. Tetradecanoyl-[acp] + Malonyl-[acyl-carrier protein] => 3-Oxohexadecanoyl-[acp]. Tetradecanoyl-[acp] + Malonyl-[acyl-carrier protein] <=> 3-Oxohexadecanoyl-[acp] + CO2 + Acyl-carrier protein (R04968, EC 2.3.1.179). Catalysed by 3-oxoacyl-[acyl-carrier-protein] synthase II: fabF.
26. 3-Oxohexadecanoyl-[acp] <=> (3R)-3-Hydroxypalmitoyl-[acyl-carrier protein]. Reaction R04543.
27. (3R)-3-Hydroxypalmitoyl-[acyl-carrier protein] <=> trans-Hexadec-2-enoyl-[acp]. (3R)-3-Hydroxypalmitoyl-[acyl-carrier protein] <=> trans-Hexadec-2-enoyl-[acp] + H2O (R04544, EC 4.2.1.59). Catalysed by 3-hydroxyacyl-[acyl-carrier-protein] dehydratase: fabZ.
28. trans-Hexadec-2-enoyl-[acp] <=> Hexadecanoyl-[acp]. Hexadecanoyl-[acp] + NAD+ <=> trans-Hexadec-2-enoyl-[acp] + NADH + H+ (R04969, EC 1.3.1.9). Catalysed by enoyl-[acyl-carrier protein] reductase I: fabI. Alternatively: Hexadecanoyl-[acp] + NADP+ <=> trans-Hexadec-2-enoyl-[acp] + NADPH + H+ (R04970, EC 1.3.1.10). Catalysed by enoyl-[acyl-carrier protein] reductase I: fabI.

Further reactions:
Acetyl-CoA <=> Malonyl-CoA. ATP + Acetyl-CoA + HCO3- <=> ADP + Orthophosphate + Malonyl-CoA (R00742, EC 6.4.1.2). Catalysed by acetyl-CoA carboxylase, biotin carboxylase subunit: accC (KZX46_11570); acetyl-CoA carboxylase carboxyl transferase subunit alpha: KZX46_20385; acetyl-CoA carboxylase carboxyl transferase subunit beta: accD (KZX46_04725); acetyl-CoA carboxylase biotin carboxyl carrier protein: accB (KZX46_11575).
Acyl-[acyl-carrier protein] + Malonyl-[acyl-carrier protein] => 3-Oxoacyl-[acyl-carrier protein]. Acyl-[acyl-carrier protein] + Malonyl-[acyl-carrier protein] <=> 3-Oxoacyl-[acyl-carrier protein] + CO2 + Acyl-carrier protein (R02768, EC 2.3.1.179). Catalysed by 3-oxoacyl-[acyl-carrier-protein] synthase II: fabF.
(3R)-3-Hydroxyacyl-[acyl-carrier protein] <=> trans-2,3-Dehydroacyl-[acyl-carrier protein]. (3R)-3-Hydroxyacyl-[acyl-carrier protein] <=> trans-2,3-Dehydroacyl-[acyl-carrier protein] + H2O (R10208, EC 4.2.1.59). Catalysed by 3-hydroxyacyl-[acyl-carrier-protein] dehydratase: fabZ.
trans-2,3-Dehydroacyl-[acyl-carrier protein] <=> Acyl-[acyl-carrier protein]. Acyl-[acyl-carrier protein] + NAD+ <=> trans-2,3-Dehydroacyl-[acyl-carrier protein] + NADH + H+ (R01403, EC 1.3.1.9). Catalysed by enoyl-[acyl-carrier protein] reductase I: fabI.
trans-2,3-Dehydroacyl-[acyl-carrier protein] <=> Acyl-[acyl-carrier protein]. Acyl-[acyl-carrier protein] + NADP+ <=> trans-2,3-Dehydroacyl-[acyl-carrier protein] + NADPH + H+ (R01404, EC 1.3.1.10). Catalysed by enoyl-[acyl-carrier protein] reductase I: fabI.
Hexadecanoyl-[acp] + Malonyl-[acyl-carrier protein] => 3-Oxostearoyl-[acp]. Hexadecanoyl-[acp] + Malonyl-[acyl-carrier protein] <=> 3-Oxostearoyl-[acp] + Acyl-carrier protein + CO2 (R07762, EC 2.3.1.179). Catalysed by 3-oxoacyl-[acyl-carrier-protein] synthase II: fabF.
(3R)-3-Hydroxyoctadecanoyl-[acyl-carrier protein] <=> (2E)-Octadecenoyl-[acp]. (3R)-3-Hydroxyoctadecanoyl-[acyl-carrier protein] <=> (2E)-Octadecenoyl-[acp] + H2O (R07764, EC 2.3.1.-, 4.2.1.-). Catalysed by 3-hydroxyacyl-[acyl-carrier-protein] dehydratase: fabZ.
(2E)-Octadecenoyl-[acp] <=> Octadecanoyl-[acyl-carrier protein]. (2E)-Octadecenoyl-[acp] + NADH + H+ <=> Octadecanoyl-[acyl-carrier protein] + NAD+ (R07765, EC 1.3.1.9). Catalysed by enoyl-[acyl-carrier protein] reductase I: fabI.

Modules complete in this genome:
Fatty acid biosynthesis, elongation (M00083)
